# Ketogluconate Metabolism (PW479984)

Organism: Parabacteroides goldsteinii dnLKV18
Category: Metabolic
Propagated by homology from PW002003

## Description
The ketogluconate metabolism starts with the degradation of 2,5-didehydro-D-gluconate either through a NADPH dependent 2,5-diketo-D-gluconate reductase resulting in the release of a NADP and 5-dehydro-D-gluconate or through a NADPH dependent 2,5-diketo-D-gluconate reductase protein complex resulting in the release of a NADP and a 2-keto-L-gulonate. The 2-keto-L-gulonate interacts with a NADPH 2-keto-L-gulonate reductase resulting in a NADP and a L-idonate. The L-idonate interacts with a NADP L-idonate 5-dehydrogenase resulting in the release of hydrogen ion, a NADPH and a 5-dehydro-D-gluconate. The 5-dehydro-D-gluconate interacts with a NADPH driven 5-keto-D-gluconate 5-reductase resulting in the release of a NADP and a D-gluconate. The other way to produce D-gluconate is by having 2,5-Didehydro-D-gluconate interacting with a NADPH and hydrogen ion resulting in the release of a NADP and a 2-keto-D-gluconate which then interact with NADPH a 2-keto-D-gluconate reductase resulting in a NADP and a D-gluconate The D-gluconate is phosphorylated by an ATP driven D-gluconate kinase resulting in a ADP, a hydrogen ion and a D-gluconate 6-phosphate. This compound can either join the Entner-Doudoroff pathway or be metabolized by a NADP dependent 6-phosphogluconate dehydrogenase resulting in a NADPH, a carbon dioxide and a D-ribulose 5-phosphate. The Entner-doudoroff pathway is dehydrated by a phosphogluconate dehydratase resulting in a water molecule and a 2-dehydro-3-deoxy-D-gluconate 6-phosphate. This compound then interacts with a 2-keto-3-deoxygluconate 6-phosphate aldolase resulting in a D-glyceraldehyde 3-phosphate and a pyruvic acid. The d-glyceraldehyde 3-phosphate is incorporated into a glycolysis while the pyruvic acid is decarboxylated into acetyl CoA

## Proteins
NADP-dependent oxidoreductase; Dihydrofolate reductase; Dihydroxy-acid dehydratase; Aldolase; 6-phosphogluconate dehydrogenase, decarboxylating; Gluconate 5-dehydrogenase

## Genes in the diagram
C803_04847, C803_03652, C803_03414, C803_03412, C803_02549, C803_01897, C803_04056, C803_00505, C803_05582

## Compounds and other labels in the diagram
2,5-Diketo-D-gluconate; 2-Keto-3-deoxy-6-phosphogluconic acid; 2-Keto-L-gluconate; 5-Keto-D-gluconate; Adenosine diphosphate; Adenosine triphosphate; Carbon dioxide; D-Glyceraldehyde 3-phosphate; D-Ribulose 5-phosphate; gluconate 6-phosphate; Gluconic acid; Hydrogen Ion; L-Idonate; NADP; NADPH; Protein; Pyruvic acid; Water